A KEGG organism pathway
Organism: Parasphingorhabdus halotolerans (Prokaryotes > Bacteria > Alphaproteobacteria > Parasphingorhabdus)
Derived from the reference map by orthology, which does not show that the pathway is active here.

Reaction sequence 1:
1) L-Serine <=> O-Acetyl-L-serine. L-Serine + Acetyl-CoA <=> O-Acetyl-L-serine + CoA (R00586, EC 2.3.1.30). Catalysed by serine O-acetyltransferase: HF685_03590.
2) O-Acetyl-L-serine + Hydrogen sulfide => L-Cysteine. O-Acetyl-L-serine + Hydrogen sulfide <=> L-Cysteine + Acetate (R00897, EC 2.5.1.47). Catalysed by cysteine synthase: cysK (HF685_00365), HF685_06840.

Reaction sequence 2 (genes listed for only part of it):
1) L-Aspartate => 4-Phospho-L-aspartate. ATP + L-Aspartate <=> ADP + 4-Phospho-L-aspartate (R00480, EC 2.7.2.4). Catalysed by aspartate kinase: HF685_11590.
2) 4-Phospho-L-aspartate => L-Aspartate 4-semialdehyde. L-Aspartate 4-semialdehyde + Orthophosphate + NADP+ <=> 4-Phospho-L-aspartate + NADPH + H+ (R02291, EC 1.2.1.11). Catalysed by aspartate-semialdehyde dehydrogenase: HF685_02560.
3) L-Aspartate 4-semialdehyde <=> L-Homoserine. L-Homoserine + NAD+ <=> L-Aspartate 4-semialdehyde + NADH + H+ (R01773, EC 1.1.1.3). Catalysed by homoserine dehydrogenase: HF685_14470. Alternatively: L-Homoserine + NADP+ <=> L-Aspartate 4-semialdehyde + NADPH + H+ (R01775, EC 1.1.1.3). Catalysed by homoserine dehydrogenase: HF685_14470.
4) L-Homoserine <=> O-Succinyl-L-homoserine. Reaction R01777. No gene is listed for this step.
5) O-Succinyl-L-homoserine => L-Cystathionine. Reaction R03260. No gene is listed for this step.
6) From the product of step 3: L-Homoserine => O-Phospho-L-homoserine. Reaction R01771. No gene is listed for this step.
7) O-Phospho-L-homoserine => L-Cystathionine. Reaction R13363. No gene is listed for this step.
8) L-Cystathionine => L-Homocysteine. L-Cystathionine + H2O <=> L-Homocysteine + Ammonia + Pyruvate (R01286, EC 4.4.1.13). Catalysed by cysteine-S-conjugate beta-lyase: metC (HF685_15015).
9) L-Homocysteine => L-Methionine. 5-Methyltetrahydrofolate + L-Homocysteine <=> Tetrahydrofolate + L-Methionine (R00946, EC 2.1.1.13). Catalysed by 5-methyltetrahydrofolate--homocysteine methyltransferase: metH (HF685_07520), HF685_07515.

Reaction sequence 3 (genes listed for only part of it):
1) L-Methionine => S-Adenosyl-L-methionine. Orthophosphate + Diphosphate + S-Adenosyl-L-methionine <=> ATP + L-Methionine + H2O (R00177, EC 2.5.1.6). Catalysed by S-adenosylmethionine synthetase: HF685_12775.
2) S-Adenosyl-L-methionine => S-Adenosyl-L-homocysteine. S-Adenosyl-L-methionine + DNA cytosine <=> S-Adenosyl-L-homocysteine + 5-Methylcytosine in DNA (R04858, EC 2.1.1.37). Catalysed by DNA (cytosine-5)-methyltransferase 1: HF685_07075, HF685_08030.
3) S-Adenosyl-L-homocysteine => L-Homocysteine. S-Adenosyl-L-homocysteine + H2O <=> Adenosine + L-Homocysteine (R00192, EC 3.13.2.1). Catalysed by adenosylhomocysteinase: HF685_02510.
4) L-Serine + L-Homocysteine => L-Cystathionine. Reaction R01290. No gene is listed for this step.

Further reactions:
  5'-Methylthioadenosine => S-Methyl-5-thio-D-ribose 1-phosphate. 5'-Methylthioadenosine + Orthophosphate <=> Adenine + S-Methyl-5-thio-D-ribose 1-phosphate (R01402, EC 2.4.2.28). Catalysed by purine-nucleoside/S-methyl-5'-thioadenosine phosphorylase / adenosine deaminase: pgeF (HF685_05180).
  L-Methionine => Methanethiol. L-Methionine + H2O <=> Methanethiol + Ammonia + 2-Oxobutanoate (R00654, EC 4.4.1.11). Catalysed by methionine-gamma-lyase: HF685_05170.
  Methanethiol => L-Methionine. O-Acetyl-L-homoserine + Methanethiol <=> L-Methionine + Acetate (R00651, EC 2.5.1.49). Catalysed by O-acetylhomoserine (thiol)-lyase: HF685_06170.
  O-Acetyl-L-homoserine => L-Homocysteine. O-Acetyl-L-homoserine + Hydrogen sulfide <=> L-Homocysteine + Acetate (R01287, EC 2.5.1.49). Catalysed by O-acetylhomoserine (thiol)-lyase: HF685_06170.
  O-Acetyl-L-homoserine => L-Homocysteine. O-Acetyl-L-homoserine + Thiosulfate + Thioredoxin + H+ <=> L-Homocysteine + Sulfite + Thioredoxin disulfide + Acetate (R02026). Catalysed by O-acetylhomoserine (thiol)-lyase: HF685_06170.
  2-Oxobutanoate <=> (S)-2-Aminobutanoate. (S)-2-Aminobutanoate + 2-Oxoglutarate <=> 2-Oxobutanoate + L-Glutamate (R10991, EC 2.6.1.42). Catalysed by branched-chain amino acid aminotransferase: HF685_02260, HF685_14530.
  (S)-2-Aminobutanoate => gamma-L-Glutamyl-L-2-aminobutyrate. ATP + L-Glutamate + (S)-2-Aminobutanoate <=> ADP + Orthophosphate + gamma-L-Glutamyl-L-2-aminobutyrate (R10993, EC 6.3.2.2). Catalysed by glutamate---cysteine ligase: HF685_08945.
  gamma-L-Glutamyl-L-2-aminobutyrate => Ophthalmate. ATP + gamma-L-Glutamyl-L-2-aminobutyrate + Glycine <=> ADP + Orthophosphate + Ophthalmate (R10994, EC 6.3.2.3). Catalysed by glutathione synthase: gshB (HF685_06525).
  O-Succinyl-L-homoserine => L-Homocysteine. O-Succinyl-L-homoserine + Hydrogen sulfide <=> L-Homocysteine + Succinate (R01288, EC 2.5.1.-). Catalysed by O-succinylhomoserine sulfhydrylase: HF685_00550.
  L-Cysteine <=> Pyruvate. L-Cysteine + H2O <=> Hydrogen sulfide + Pyruvate + Ammonia (R00782, EC 4.4.1.13). Catalysed by cysteine-S-conjugate beta-lyase: metC.
  3-Sulfino-L-alanine => 3-Sulfinylpyruvate. 3-Sulfino-L-alanine + 2-Oxoglutarate <=> 3-Sulfinylpyruvate + L-Glutamate (R02619, EC 2.6.1.1). Catalysed by aspartate aminotransferase: HF685_06150.
  Mercaptopyruvate => Pyruvate. Mercaptopyruvate + Thioredoxin <=> Hydrogen sulfide + Pyruvate + Thioredoxin disulfide (R03105, EC 2.8.1.2). Catalysed by thiosulfate/3-mercaptopyruvate sulfurtransferase: sseA (HF685_15020).
  L-Cysteine <=> Mercaptopyruvate. L-Cysteine + 2-Oxoglutarate <=> Mercaptopyruvate + Glutamate (R00896, EC 2.6.1.1). Catalysed by aspartate aminotransferase: HF685_06150.
  L-Cysteate <=> 3-Sulfopyruvate. L-Cysteate + 2-Oxoglutarate <=> 3-Sulfopyruvate + L-Glutamate (R02433, EC 2.6.1.1). Catalysed by aspartate aminotransferase: HF685_06150.
  L-Cystine => Thiocysteine. L-Cystine + H2O <=> Pyruvate + Ammonia + Thiocysteine (R02408, EC 4.4.1.13). Catalysed by cysteine-S-conjugate beta-lyase: metC.
  L-Serine => Dehydroalanine. L-Serine <=> Dehydroalanine + H2O (R00590, EC 4.3.1.17). Catalysed by L-serine dehydratase: HF685_09910.
  O-Phospho-L-serine <=> 3-Phosphonooxypyruvate. O-Phospho-L-serine + 2-Oxoglutarate <=> 3-Phosphonooxypyruvate + L-Glutamate (R04173, EC 2.6.1.52). Catalysed by phosphoserine aminotransferase: HF685_09810.
  3-Phosphonooxypyruvate <=> 3-Phospho-D-glycerate. 3-Phospho-D-glycerate + NAD+ <=> 3-Phosphonooxypyruvate + NADH + H+ (R01513, EC 1.1.1.95). Catalysed by D-3-phosphoglycerate dehydrogenase / 2-oxoglutarate reductase: HF685_09805.
  O-Phospho-L-serine => L-Cysteine. O-Phospho-L-serine + Hydrogen sulfide <=> L-Cysteine + Orthophosphate (R07274, EC 2.5.1.47). Catalysed by cysteine synthase: cysK, HF685_06840.
  L-Methionine S-oxide => L-Methionine. L-Methionine + Thioredoxin disulfide + H2O <=> L-Methionine S-oxide + Thioredoxin (R02025, EC 1.8.4.14). Catalysed by L-methionine (R)-S-oxide reductase: HF685_04065.
  (2R)-3-Sulfolactate <=> 3-Sulfopyruvate. (2R)-3-Sulfolactate + NAD+ <=> 3-Sulfopyruvate + NADH + H+ (R07136, EC 1.1.1.37). Catalysed by malate dehydrogenase: mdh (HF685_10005).

Name of this pathway: Cysteine and methionine metabolism - Parasphingorhabdus halotolerans
KEGG pathway phao00270
Class: Metabolism > Amino acid metabolism

Cysteine and methionine are sulfur-containing amino acids. Cysteine is synthesized from serine through different pathways in different organism groups. In bacteria and plants, cysteine is converted from serine (via acetylserine) by transfer of hydrogen sulfide. In animals, methionine-derived homocysteine is used as sulfur source and its condensation product with serine (cystathionine) is converted to cysteine. Cysteine is metabolized to pyruvate in multiple routes. Methionine is an essential amino acid, which animals cannot synthesize. In bacteria and plants, methionine is synthesized from aspartate. S-Adenosylmethionine (SAM), synthesized from methionine and ATP, is a methyl group donor in many important transfer reactions including DNA methylation for regulation of gene expression. SAM may also be used to regenerate methionine in the methionine salvage pathway.

Modules complete in this genome:
  Cysteine biosynthesis, serine => cysteine (M00021)
